Organism: Hallerella succinigenes. Proteins placed by automatic annotation (unreviewed entries).

Other members. Genes: lspA (BGX16_0691, A0A2M9A4Y0)

Pathway: lipoprotein biosynthesis (signal peptide cleavage) (protein modification) in Hallerella succinigenes.
